Organism: Natronoflexus pectinivorans. Proteins placed by automatic annotation (unreviewed entries).

Sub-pathway: (S)-dihydroorotate from bicarbonate
Step 1 of 3: carbamoyl-phosphate synthase (glutamine-hydrolyzing) (EC 6.3.5.5); glutaminase (EC 3.5.1.2). Genes: carA (EV194_101146, A0A4R2GQX0)
  hydrogencarbonate + L-glutamine + 2 ATP + H2O = carbamoyl phosphate + L-glutamate + 2 ADP + phosphate + 2 H(+) [RHEA:18633]
  L-glutamine + H2O = L-glutamate + NH4(+) [RHEA:15889]
Step 1 of 3: carbamoyl-phosphate synthase (glutamine-hydrolyzing) (EC 6.3.5.5); carbamoyl-phosphate synthase (ammonia) (EC 6.3.4.16). Genes: EV194_10527 (A0A4R2GIL5)
  hydrogencarbonate + L-glutamine + 2 ATP + H2O = carbamoyl phosphate + L-glutamate + 2 ADP + phosphate + 2 H(+) [RHEA:18633]
  hydrogencarbonate + NH4(+) + 2 ATP = carbamoyl phosphate + 2 ADP + phosphate + 2 H(+) [RHEA:18029]
Step 2 of 3: aspartate carbamoyltransferase (EC 2.1.3.2). Genes: pyrB (EV194_103169, A0A4R2GLR9)
  carbamoyl phosphate + L-aspartate = N-carbamoyl-L-aspartate + phosphate + H(+) [RHEA:20013]

Sub-pathway: UMP from orotate
Step 1 of 2: orotate phosphoribosyltransferase (EC 2.4.2.10). Genes: pyrE (EV194_101197, A0A4R2GNF5)
  orotidine 5'-phosphate + diphosphate = orotate + 5-phospho-alpha-D-ribose 1-diphosphate [RHEA:10380]
Step 2 of 2: orotidine-5'-phosphate decarboxylase (EC 4.1.1.23). Genes: pyrF (EV194_10778, A0A4R2GHI9)
  orotidine 5'-phosphate + H(+) = UMP + CO2 [RHEA:11596]

Not placed at a step:
Member. Genes: pyrD (EV194_103153, A0A4R2GKD7)
  (S)-dihydroorotate + A = orotate + AH2 [RHEA:18073]
Member: dihydrouracil dehydrogenase (NAD(+)) (EC 1.3.1.1). Genes: EV194_1135 (A0A4R2GDV2)
  5,6-dihydrouracil + NAD(+) = uracil + NADH + H(+) [RHEA:20189]
  5,6-dihydrothymine + NAD(+) = thymine + NADH + H(+) [RHEA:28791]
Other members. Genes: EV194_11019 (A0A4R2GFS6), EV194_10313 (A0A4R2GK16), pyrK (EV194_103152, A0A4R2GK74), EV194_11258 (A0A4V2RW50)

Pathway: UMP biosynthesis via de novo pathway (pyrimidine metabolism) in Natronoflexus pectinivorans.
